EMBL GEMs Streptomyces olivaceus NRRL B 3009: Starch and sucrose metabolism
Organism: Streptomyces olivaceus NRRL B 3009
3 reactions and 4 genes.
The model file names no subsystems; reactions are grouped by the subsystem or pathway that their identifiers have in BiGG, VMH, KEGG or MetaCyc, so a group may be only a fragment of its pathway.

- H2O + Cellobiose → 2 D-Glucose in the cytosol. Beta-glucosidase (EC 3.2.1.74), encoded by WP_031029375.1 or WP_031037354.1.
- H2O + Maltose → 2 D-Glucose in the cytosol. Alpha glucosidase (EC 3.2.1.20), encoded by WP_031030602.1.
- Maltose + Phosphate → D-Glucose + Beta D Glucose 1 phosphate in the cytosol. Maltose phosphorylase (EC 2.4.1.8), encoded by WP_031031819.1.